Organism: Chenopodium quinoa
Source: MapMan bin assignment (MapMan store resource 546)

Genes assigned to this bin (2):
- aur62015838-ra
- aur62020381-ra

MapMan bin: RNA processing > RNA modification > tRNA maturation > tRNA thiolation CTU1-URM1 pathway > adenylyltransferase (CNX5)
Identifier: 16.2.4.13.3
Parent bin: RNA processing > RNA modification > tRNA maturation > tRNA thiolation CTU1-URM1 pathway
